Gut microbiome atlas model msp_0764: alpha-Linolenic acid metabolism
Organism: unclassified Alistipes (metagenomic species pangenome msp_0764)
3 reactions.
The model file names no subsystems; reactions are grouped by the subsystem or pathway that their identifiers have in BiGG, VMH, KEGG or MetaCyc, so a group may be only a fragment of its pathway.

- H2O + trans-2-Enoyl-OPC8-CoA -> 3-Hydroxy-OPC8-CoA in the cytosol. rxn07679 (EC 4.2.1.17, 4.2.1.74), no gene assigned.
- H2O + trans-2-Enoyl-OPC6-CoA -> 3-Hydroxy-OPC6-CoA in the cytosol. rxn07683 (EC 4.2.1.17, 4.2.1.74), no gene assigned.
- H2O + trans-2-Enoyl-OPC4-CoA -> 3-Hydroxy-OPC4-CoA in the cytosol. rxn07687 (EC 4.2.1.17, 4.2.1.74), no gene assigned.